AMP biosynthesis via de novo pathway in Trachymyrmex cornetzi

Class: Purine metabolism. Proteins placed by automatic annotation (unreviewed entries).

Sub-pathway: AMP from IMP
Step 1 of 2: adenylosuccinate synthase (EC 6.3.4.4). Genes: ALC57_12791 (A0A151J0F6)
  IMP + L-aspartate + GTP = N(6)-(1,2-dicarboxyethyl)-AMP + GDP + phosphate + 2 H(+) [RHEA:15753]
Step 2 of 2: adenylosuccinate lyase (EC 4.3.2.2). Genes: ALC57_16899 (A0A151IU78)
  N(6)-(1,2-dicarboxyethyl)-AMP = fumarate + AMP [RHEA:16853]
  (2S)-2-[5-amino-1-(5-phospho-beta-D-ribosyl)imidazole-4-carboxamido]succinate = 5-amino-1-(5-phospho-beta-D-ribosyl)imidazole-4-carboxamide + fumarate [RHEA:23920]
